IMP biosynthesis via salvage pathway in Streptomyces populi

Class: Purine metabolism. Proteins placed by automatic annotation (unreviewed entries).

Sub-pathway: IMP from hypoxanthine
Step 1 of 1: hypoxanthine phosphoribosyltransferase (EC 2.4.2.8). Genes: hpt (CW362_29715, A0A2I0SHM3)
  GMP + diphosphate = guanine + 5-phospho-alpha-D-ribose 1-diphosphate [RHEA:25424]
  IMP + diphosphate = hypoxanthine + 5-phospho-alpha-D-ribose 1-diphosphate [RHEA:17973]
